MapMan bin: Cellular respiration > oxidative phosphorylation > ATP synthase complex > peripheral MF1 subcomplex
Species: Brachypodium distachyon
Database: MapMan bin assignment (PLAZA 5.0)
Identifier: 2.4.6.2
Parent bin: Cellular respiration > oxidative phosphorylation > ATP synthase complex
Child terms with annotated genes: Cellular respiration > oxidative phosphorylation > ATP synthase complex > peripheral MF1 subcomplex > subunit beta (2); Cellular respiration > oxidative phosphorylation > ATP synthase complex > peripheral MF1 subcomplex > subunit gamma (1); Cellular respiration > oxidative phosphorylation > ATP synthase complex > peripheral MF1 subcomplex > subunit delta/OSCP (1); Cellular respiration > oxidative phosphorylation > ATP synthase complex > peripheral MF1 subcomplex > subunit delta_ (1); Cellular respiration > oxidative phosphorylation > ATP synthase complex > peripheral MF1 subcomplex > subunit epsilon (1)

Cellular respiration > oxidative phosphorylation > ATP synthase complex > peripheral MF1 subcomplex > subunit beta (2):
- LOC100835839 (ATP synthase subunit beta, mitochondrial)
- LOC100843462 (ATP synthase subunit beta, mitochondrial)

Cellular respiration > oxidative phosphorylation > ATP synthase complex > peripheral MF1 subcomplex > subunit gamma (1):
LOC100834028

Cellular respiration > oxidative phosphorylation > ATP synthase complex > peripheral MF1 subcomplex > subunit delta/OSCP (1):
- LOC100828292 (ATP synthase subunit O, mitochondrial)

Cellular respiration > oxidative phosphorylation > ATP synthase complex > peripheral MF1 subcomplex > subunit delta_ (1):
LOC100839796

Cellular respiration > oxidative phosphorylation > ATP synthase complex > peripheral MF1 subcomplex > subunit epsilon (1):
LOC100830125
